Ubiquitin mediated proteolysis - Entamoeba invadens
KEGG pathway eiv04120
Organism: Entamoeba invadens (Eukaryotes > Protists > Amoebozoa > Entamoeba)
Genes are placed on KEGG's reference pathway by orthology. The organism may not use every step.
Class: Genetic Information Processing > Folding, sorting and degradation

Protein ubiquitination plays an important role in eukaryotic cellular processes. It mainly functions as a signal for 26S proteasome dependent protein degradation. The addition of ubiquitin to proteins being degraded is performed by a reaction cascade consisting of three enzymes, named E1 (ubiquitin activating enzyme), E2 (ubiquitin conjugating enzyme), and E3 (ubiquitin ligase). Each E3 has specificity to its substrate, or proteins to be targeted by ubiquitination. Many E3s are discovered in eukaryotes and they are classified into four types: HECT type, U-box type, single RING-finger type, and multi-subunit RING-finger type. Multi-subunit RING-finger E3s are exemplified by cullin-Rbx E3s and APC/C. They consist of a RING-finger-containing subunit (RBX1 or RBX2) that functions to bind E2s, a scaffold-like cullin molecule, adaptor proteins, and a target recognizing subunit that binds substrates.

## Genes
  EIN_016410: ubiquitin, putative [K02927]
  EIN_113580: 40S ribosomal protein S31, putative [K02977]
  EIN_282030: 40S ribosomal protein S31, putative [K02977]
  EIN_052570: ubiquitin-activating enzyme E1, putative [K03178; EC 6.2.1.45]
  EIN_083260: ubiquitin-activating enzyme E1, putative [K03178; EC 6.2.1.45]
  EIN_409860: sumo-1 activating enzyme subunit, putative [K10684; EC 6.2.1.45]
  EIN_418600: ubiquitin-activating enzyme E1b, putative [K10685; EC 6.2.1.45]
  EIN_309560: NEDD8-activating enzyme E1 catalytic subunit, putative [K10686; EC 6.2.1.64]
  EIN_165630: ubiquitin-conjugating enzyme E2, putative [K10573; EC 2.3.2.23]
  EIN_311820: ubiquitin-conjugating enzyme E2-17 kDa, putative [K10573; EC 2.3.2.23]
  EIN_341790: ubiquitin-conjugating enzyme E2 A, putative [K10573; EC 2.3.2.23]
  EIN_084160: ubiquitin-conjugating enzyme E2 D1, putative [K06689; EC 2.3.2.23]
  EIN_170500: ubiquitin-conjugating enzyme E2, putative [K10575; EC 2.3.2.23]
  EIN_407700: ubiquitin-conjugating enzyme E2 G2, putative [K04555; EC 2.3.2.23]
  EIN_165150: SUMO-conjugating enzyme UBC9, putative [K10577]
  EIN_372050: SUMO-conjugating enzyme UBC9, putative [K10577]
  EIN_371770: ubiquitin-conjugating enzyme E2, putative [K04554; EC 2.3.2.23]
  EIN_169810: NEDD8-conjugating enzyme Ubc12, putative [K10579; EC 2.3.2.34]
  EIN_387840: NEDD8-conjugating enzyme Ubc12, putative [K10579; EC 2.3.2.34]
  EIN_054250: ubiquitin-conjugating enzyme E2, putative [K10580; EC 2.3.2.23]
  EIN_206740: ubiquitin-conjugating enzyme E2 R2, putative [K02207; EC 2.3.2.23]
  EIN_419290: ubiquitin protein ligase, putative [K10592; EC 2.3.2.26]
  EIN_176020: ubiquitination factor E4, putative [K10597; EC 2.3.2.27]
  EIN_504590: cyclophilin, putative [K10598; EC 5.2.1.8]
  EIN_020660: sumo ligase, putative [K04706; EC 2.3.2.-]
  EIN_131890: sumo ligase, putative [K04706; EC 2.3.2.-]
  EIN_281860: E3 ubiquitin protein ligase hrd-1 precursor, putative [K10601; EC 2.3.2.27]
  EIN_381390: RING-box protein pip1, putative [K03868; EC 2.3.2.32]
  EIN_381400: RING-box protein 1B, putative [K03868; EC 2.3.2.32]
  EIN_015170: glycoprotein FP21 precursor, putative [K03094]
  EIN_060690: suppressor of kinetochore protein, putative [K03094]
  EIN_150300: glycoprotein FP21 precursor, putative [K03094]
  EIN_267870: glycoprotein FP21 precursor, putative [K03094]
  EIN_498130: glycoprotein FP21 precursor, putative [K03094]
  EIN_274760: transcription elongation factor B polypeptide, putative [K03872]
  EIN_197540: cullin-4B, putative [K10609]
  EIN_176300: DNA repair protein xp-E, putative [K10610]
  EIN_369480: DNA damage-binding protein, putative [K10610]
  EIN_230150: hypothetical protein [K03364]
  EIN_327390: cell division cycle, putative [K03364]
  EIN_487240: hypothetical protein [K03348]
  EIN_053160: anaphase-promoting complex subunit, putative [K03357]
